MapMan bin: Coenzyme metabolism > chlorophyll metabolism > chlorophyll biosynthesis > Mg-protoporphyrin IX O-methyltransferase (CHLM)
Species: Brassica napus
Database: MapMan bin assignment (PLAZA 5.0)
Identifier: 7.13.1.2
Parent bin: Coenzyme metabolism > chlorophyll metabolism > chlorophyll biosynthesis

Genes assigned to this bin (4):
A01p16330, A03p55730, C01p20480, C07p53960
